# Benzoate degradation - Bernardetia litoralis
KEGG pathway fli00362
Organism: Bernardetia litoralis (Prokaryotes > Bacteria > Bacteroidota > Bernardetia)
Derived from the reference map by orthology, which does not show that the pathway is active here.
Class: Metabolism > Xenobiotics biodegradation and metabolism

Reactions
* 2-Oxo-2,3-dihydrofuran-5-acetate => 3-Oxoadipate. 2-Oxo-2,3-dihydrofuran-5-acetate + H2O <=> 3-Oxoadipate (R02991, EC 3.1.1.24). Catalysed by 3-oxoadipate enol-lactonase: Fleli_2156.
* 2-Hydroxymuconate semialdehyde => 2-Hydroxymuconate. 2-Hydroxymuconate semialdehyde + NAD+ + H2O <=> 2-Hydroxymuconate + NADH + H+ (R02762, EC 1.2.1.85). Catalysed by aminomuconate-semialdehyde/2-hydroxymuconate-6-semialdehyde dehydrogenase: Fleli_4022.
* 3-Oxoadipyl-CoA => Succinyl-CoA + Acetyl-CoA. Succinyl-CoA + Acetyl-CoA <=> CoA + 3-Oxoadipyl-CoA (R00829, EC 2.3.1.16). Catalysed by acetyl-CoA acyltransferase: Fleli_3466.
* 3-Hydroxypimeloyl-CoA => 3-Oxopimeloyl-CoA. 3-Hydroxypimeloyl-CoA + NAD+ <=> 3-Oxopimeloyl-CoA + NADH + H+ (R05305, EC 1.1.1.35). Catalysed by 3-hydroxyacyl-CoA dehydrogenase: Fleli_3467.
* 3-Oxopimeloyl-CoA => Glutaryl-CoA. 3-Oxopimeloyl-CoA + CoA <=> Glutaryl-CoA + Acetyl-CoA (R05586, EC 2.3.1.16). Catalysed by acetyl-CoA acyltransferase: Fleli_3466.
* Glutaryl-CoA => Crotonoyl-CoA. Glutaryl-CoA + Electron-transferring flavoprotein <=> Crotonoyl-CoA + Reduced electron-transferring flavoprotein + CO2 (R02488, EC 1.3.8.6). Catalysed by glutaryl-CoA dehydrogenase: Fleli_1589.
* (S)-3-Hydroxybutanoyl-CoA => Acetoacetyl-CoA. (S)-3-Hydroxybutanoyl-CoA + NADP+ <=> Acetoacetyl-CoA + NADPH + H+ (R01976, EC 1.1.1.157). Catalysed by 3-hydroxybutyryl-CoA dehydrogenase: Fleli_1400.
* Acetoacetyl-CoA => Acetyl-CoA. 2 Acetyl-CoA <=> CoA + Acetoacetyl-CoA (R00238, EC 2.3.1.16, 2.3.1.9). Catalysed by acetyl-CoA C-acetyltransferase: Fleli_1909; acetyl-CoA acyltransferase: Fleli_3466.
